# Protein homeostasis > proteolysis > serine-type peptidase activities

Organism: Ceratophyllum demersum
Source: MapMan bin assignment (PLAZA 5.0)

Protein homeostasis > proteolysis > serine-type peptidase activities > S8-class protease (subtilisin) families (21):
CDE02G0421, CDE02G1270, CDE02G1622, CDE02G4604, CDE04G2173, CDE04G3584, CDE05G0174, CDE05G0230, CDE05G1732, CDE05G2938, CDE06G1711, CDE06G1972, CDE06G2737, CDE07G1194, CDE07G1443, CDE08G0131, CDE08G1613, CDE08G1636, CDE10G0825, CDE11G1097, CDE11G1158

Protein homeostasis > proteolysis > serine-type peptidase activities > S9-class plastidial glutamyl peptidase (CGEP) (2):
CDE02G1789 CDE08G1239

Protein homeostasis > proteolysis > serine-type peptidase activities > S10-class serine carboxypeptidase (SCPL) (26):
CDE01G0125 CDE02G1204 CDE02G1640 CDE02G1880 CDE02G2636 CDE02G3406 CDE02G3974 CDE04G0302 CDE04G0558 CDE04G1671 CDE04G3447 CDE05G2382 CDE05G3276 CDE06G2064 CDE06G2110 CDE07G0577 CDE07G1642 CDE08G0254 CDE09G0398 CDE09G0852 CDE10G0357 CDE10G1057 CDE10G1096 CDE10G1139 CDE11G1183
CDE12G0172

Protein homeostasis > proteolysis > serine-type peptidase activities > S1-class protease (Deg) (18):
- CDE04G3425
- CDE05G3320
- CDE10G1224
- CDE06G2339
- CDE02G4088
- CDE06G1015
- CDE07G0549
- CDE05G1605
- CDE05G1821
- CDE10G0501
- CDE09G0704
- CDE07G1887
- CDE09G0722
- CDE04G3157
- CDE06G2743
- CDE11G0431
- CDE06G1047
- CDE02G4599

Protein homeostasis > proteolysis > serine-type peptidase activities > S16-class protease (LON) (10):
- CDE02G0410
- CDE11G0729
- CDE02G0837
- CDE11G0937
- CDE04G1628
- CDE03G0026
- CDE05G1119
- CDE11G0316
- CDE02G1982
- CDE02G3504

Protein homeostasis > proteolysis > serine-type peptidase activities > S49-class plastidial protease (SppA) (1):
- CDE06G1115

Protein homeostasis > proteolysis > serine-type peptidase activities > S54-class protease (RBL)) (16):
- CDE07G1895
- CDE08G0582
- CDE04G0467
- CDE09G1440
- CDE09G1169
- CDE02G2900
- CDE09G0037
- CDE05G2477
- CDE02G2574
- CDE02G2541
- CDE07G0469
- CDE10G0526
- CDE08G0058
- CDE07G0580
- CDE10G0691
- CDE08G0004

Protein homeostasis > proteolysis > serine-type peptidase activities > S28-class serine carboxypeptidase (2):
CDE07G0876, CDE09G1412

Protein homeostasis > proteolysis > serine-type peptidase activities > mitochondrion Clp-type protease complex (3):
- CDE02G4148
- CDE08G0250
- CDE08G0290

Protein homeostasis > proteolysis > serine-type peptidase activities > chloroplast Clp-type protease complex (24):
- CDE04G0061
- CDE09G0897
- CDE02G3772
- CDE07G1922
- CDE04G3251
- CDE11G1133
- CDE07G0776
- CDE04G0245
- CDE01G0373
- CDE08G0200
- CDE10G1253
- CDE06G0243
- CDE08G0842
- CDE10G1171
- CDE02G2810
- CDE02G0465
- CDE02G3084
- CDE06G1257
- CDE12G0128
- CDE02G3025
- CDE04G2577
- CDE02G0083
- CDE06G1303
- CDE12G0690

Identifier: 19.4.2
Parent bin: Protein homeostasis > proteolysis
Child terms with annotated genes: Protein homeostasis > proteolysis > serine-type peptidase activities > S8-class protease (subtilisin) families (21); Protein homeostasis > proteolysis > serine-type peptidase activities > S9-class plastidial glutamyl peptidase (CGEP) (2); Protein homeostasis > proteolysis > serine-type peptidase activities > S10-class serine carboxypeptidase (SCPL) (26); Protein homeostasis > proteolysis > serine-type peptidase activities > S1-class protease (Deg) (18); Protein homeostasis > proteolysis > serine-type peptidase activities > S16-class protease (LON) (10); Protein homeostasis > proteolysis > serine-type peptidase activities > S49-class plastidial protease (SppA) (1); Protein homeostasis > proteolysis > serine-type peptidase activities > S54-class protease (RBL)) (16); Protein homeostasis > proteolysis > serine-type peptidase activities > S28-class serine carboxypeptidase (2); Protein homeostasis > proteolysis > serine-type peptidase activities > mitochondrion Clp-type protease complex (3); Protein homeostasis > proteolysis > serine-type peptidase activities > chloroplast Clp-type protease complex (24)
